Organism: Phocoenobacter uteri. Proteins placed by automatic annotation (unreviewed entries).

Other members. Genes: purR (NCTC12872_00699, A0A379C8M4)

Pathway: purine nucleotide biosynthesis (purine metabolism) in Phocoenobacter uteri.
